Organism: Magnetococcus marinus MC-1, genome GCF_000014865.1 (Alphaproteobacteria); 7 of 12 orthologous groups of one pathway present.

- RlmE, 23S rRNA U2552 (ribose-2'-O)-methylase RlmE/FtsJ (COG0293; EC 2.1.1.166): MMC1_RS15450 (WP_011714571.1, 214 aa)
- RlmH, 23S rRNA pseudoU1915 N3-methylase RlmH (COG1576; EC 2.1.1.177): MMC1_RS17110 (WP_011714890.1, 159 aa)
- RlmK, 23S rRNA G2069 N7-methylase RlmK or C1962 C5-methylase RlmI (COG1092; EC 2.1.1.264): MMC1_RS08665 (WP_011713356.1, 722 aa)
- RlmL, 23S rRNA G2445 N2-methylase RlmL (COG0116; EC 2.1.1.173): MMC1_RS08665 (WP_011713356.1, 722 aa)
- RlmN, 23S rRNA A2503 and tRNA A37 adenine C2-methylase RlmN (COG0820; EC 2.1.1.192): MMC1_RS15330 (WP_011714548.1, 356 aa)
- RlhA, 23S rRNA C2501 and tRNA U34 5'-hydroxylation protein RlhA/YrrN/YrrO (COG0826): MMC1_RS04215 (WP_041641961.1, 334 aa), MMC1_RS04220 (WP_011712506.1, 309 aa), MMC1_RS08725 (WP_041641067.1, 427 aa)
- RluA, 23S rRNA- or tRNA-specific pseudouridine synthase RluA (COG0564; EC 5.4.99.28;EC 5.4.99.29): MMC1_RS07105 (WP_011713054.1, 255 aa), MMC1_RS09060 (WP_049757648.1, 316 aa), MMC1_RS10925 (WP_011713761.1, 332 aa), MMC1_RS15205 (WP_011714523.1, 224 aa)
Not found in this genome: RlmF (COG3129), RlmJ (COG2961), RlmM (COG2933), MrnC (COG1939), YhaM (COG3481)

Pathway or system: 23S rRNA modification.
